Caprolactam degradation - Pantoea jilinensis
KEGG pathway pji00930
Organism: Pantoea jilinensis (Prokaryotes > Bacteria > Enterobacteria > Pantoea)
The steps and any description are KEGG's general ones. This genome's genes are matched to them by orthology.
Only part of this genome's gene assignments is listed here.
Class: Metabolism > Xenobiotics biodegradation and metabolism

[Reactions]
  5-Carboxy-2-pentenoyl-CoA => (3S)-3-Hydroxyadipyl-CoA. 5-Carboxy-2-pentenoyl-CoA + H2O <=> (3S)-3-Hydroxyadipyl-CoA (R06942, EC 4.2.1.17). Catalysed by 3-hydroxyacyl-CoA dehydrogenase / enoyl-CoA hydratase / 3-hydroxybutyryl-CoA epimerase: fadJ (KTJ90_05715); 3-hydroxyacyl-CoA dehydrogenase / enoyl-CoA hydratase / 3-hydroxybutyryl-CoA epimerase / enoyl-CoA isomerase: fadB (KTJ90_18080).
  (3S)-3-Hydroxyadipyl-CoA => 3-Oxoadipyl-CoA. (3S)-3-Hydroxyadipyl-CoA + NAD+ <=> 3-Oxoadipyl-CoA + NADH + H+ (R06941, EC 1.1.1.35). Catalysed by 3-hydroxyacyl-CoA dehydrogenase / enoyl-CoA hydratase / 3-hydroxybutyryl-CoA epimerase: fadJ; 3-hydroxyacyl-CoA dehydrogenase / enoyl-CoA hydratase / 3-hydroxybutyryl-CoA epimerase / enoyl-CoA isomerase: fadB.
  Cyclohexyl isocyanide => N-Cyclohexylformamide. N-Cyclohexylformamide <=> Cyclohexyl isocyanide + H2O (R05771, EC 4.2.1.103). Catalysed by cyclohexyl-isocyanide hydratase: KTJ90_21540.
